# RNA biosynthesis > RNA polymerase II-dependent transcription > transcription elongation > ELONGATOR transcription elongation complex > component ELP6

Organism: Brassica napus
Source: MapMan bin assignment (PLAZA 5.0)

Genes assigned to this bin (2):
- A09p28870
- C09p36690

Identifier: 15.3.5.2.6
Parent bin: RNA biosynthesis > RNA polymerase II-dependent transcription > transcription elongation > ELONGATOR transcription elongation complex
